Organism: Pichia membranifaciens. Proteins placed by automatic annotation (unreviewed entries).

Sub-pathway: D-glucuronate from myo-inositol
Step 1 of 1: inositol oxygenase (EC 1.13.99.1). Genes: PMKS-001877 (A0A1Q2YFQ0)
  myo-inositol + O2 = D-glucuronate + H2O + H(+) [RHEA:23696]

Pathway: myo-inositol degradation into D-glucuronate (polyol metabolism) in Pichia membranifaciens.
